Organism: Hanseniaspora valbyensis NRRL Y-1626. Proteins placed by automatic annotation (unreviewed entries).

Sub-pathway: (S)-tetrahydrodipicolinate from L-aspartate
Step 2 of 4: aspartate-semialdehyde dehydrogenase (EC 1.2.1.11). Genes: HANVADRAFT_28293 (A0A1B7T1P1)
  L-aspartate 4-semialdehyde + phosphate + NADP(+) = 4-phospho-L-aspartate + NADPH + H(+) [RHEA:24284]

Pathway: L-lysine biosynthesis via DAP pathway (amino-acid biosynthesis) in Hanseniaspora valbyensis NRRL Y-1626.
